Organism: Psychrobacillus glaciei. Proteins placed by automatic annotation (unreviewed entries).

Member: UDP-N-acetylglucosamine diphosphorylase (EC 2.7.7.23); glucosamine-1-phosphate N-acetyltransferase (EC 2.3.1.157). Genes: glmU (PB01_00275, A0A5J6SHM8)
  N-acetyl-alpha-D-glucosamine 1-phosphate + UTP + H(+) = UDP-N-acetyl-alpha-D-glucosamine + diphosphate [RHEA:13509]
  alpha-D-glucosamine 1-phosphate + acetyl-CoA = N-acetyl-alpha-D-glucosamine 1-phosphate + CoA + H(+) [RHEA:13725]

Pathway: LPS lipid A biosynthesis (bacterial outer membrane biogenesis) in Psychrobacillus glaciei.
